glycine cleavage

Organism: Elaeis guineensis
Source: OilpalmCyc enzyme list, placed on PMN pathways by enzyme name (computationally predicted pathway/genome database)

Identifier: GLYCLEAV-PWY
Synonyms: glycine cleavage system; glycine decarboxylase complex; gcv system; glycine cleavage complex
Pathway class: Glycine Degradation
Evidence in the reference record: experimental

Summary (from the reference record of this pathway):
General Background 2-oxo acid dehydrogenase complexes convert 2-oxo acids to the corresponding acyl-CoA derivatives and produce NADH and CO2 in an irreversible reaction. Five members of this family are known at present, including the pyruvate dehydrogenase complex (PDHC), the 2-oxoglutarate dehydrogenase complex (OGDHC), the branched-chain α-keto acid dehydrogenase complex (BCDHC), the glycine cleavage complex (GDHC - this pathway), and the acetoin dehydrogenase complex (ADHC). They all function at strategic points in (usually aerobic) catabolic pathways and are subject to stringent control [PMID 9655933]. With the exception of GDHC, the 2-oxo acid dehydrogenase complexes share a common structure. They consist of three main components, namely a 2-oxo acid dehydrogenase (E1), a dihydrolipoamide acyltransferase (E2), and dihydrolipoamide dehydrogenase (E3). In Gram-positive bacteria and mitochondria, the E1 component is a heterodimer composed of two subunits, while in Gram-negative bacteria it is made of a single type of subunit. In all cases described so far, many copies of each subunit assemble to form the full complex. For example, the Escherichia coli K-12 pyruvate dehydrogenase comprises 24, 24, and 12 units of the E1, E2, and E3 components, respectively. The core of the complex is made of either 24 (Gram-negative bacteria) or 60 (mitochondria) E2 units, which contain the lipoyl active site in the form of lipoyllysine, as well as binding sites for the other two subunits. E1, which contains a thiamine diphosphate cofactor, catalyzes the binding of the 2-oxo acid to the lipoyl group of E2, which then transfers an acyl group (the nature of the acyl group depends on the particular enzyme) to coenzyme A, forming an acyl-CoA. During this transfer, the lipoyl group is reduced to dihydrolipoyl. E3 then transfers the protons to NAD, forming NADH and restoring the dihydrolipoyllysine group back to lipoyllysine. Cryoelectron microscopy of PDHC from Geobacillus stearothermophilus [PMID 12411477] and ox kidney [PMID 11752427] has revealed that the E2 inner core is surrounded by an outer shell of E1 and E3 components, with the lipoyl domains confined to the annular space between them where they must make successive journeys between the three types of active sites (E1-E3), which are physically far apart [PMID 12795594]. About This Pathway In eukaryotes the mitochondrial glycine cleavage complex (glycine decarboxylase complex) is a loosely-associated multienzyme complex that catalyzes the oxidative cleavage of glycine to carbon dioxide, ammonia, and a methylene group, in a multistep reaction (in [PMID 15791207]). The methylene group, carried by 5,10-methylenetetrahydropteroyl mono-L-glutamate, enters cellular one-carbon metabolism. In mammals, it is the primary pathway for glycine catabolism [PMID 6402507]. The glycine cleavage complex is composed of four different proteins: the P-protein (EC 1.4.4.2, glycine dehydrogenase (aminomethyl-transferring)); the T-protein (EC 2.1.2.10, aminomethyltransferase); the L-protein (EC 1.8.1.4, dihydrolipoyl dehydrogenase); and the H-protein (lipoyl-carrier protein, a non-enzyme that contains a lipoyl group that interacts successively with the three other components of the complex during the enzymatic reactions. The L-protein (also known as the E3 component) also participates in the pyruvate decarboxylation to acetyl CoA, the 2-oxoglutarate decarboxylation to succinyl-CoA, and the 2-oxoisovalerate decarboxylation to isobutanoyl-CoA multienzyme systems. In plants, this complex is known as the glycine decarboxylase complex and functions in photorespiration. Its components from the mitochondria of Pisum sativum (pea) leaf have been extensively studied [PMID 3080433] and reviewed in [PMID 11286922]. In vertebrates, the components of the glycine cleavage complex from Gallus gallus (chicken) have been well studied [PMID 1993704, 1526969, 1993703]. The glycine cleavage complex is also present in bacteria as shown here for the Escherichia coli glycine cleavage system [PMID 11495998]. In addition, components of the glycine cleavage complex have been characterized in archaea including the T-protein from Pyrococcus horikoshii [PMID 15272174] and the L-protein from halophilic archaebacteria [PMID 6426463, 8655478] (although the role of the L-protein in glycine metabolism in halophiles is unclear [PMID 8655478]). In yeast, studies have been done on the regulation of genes encoding components of the glycine cleavage complex [PMID 12702322]. In humans, non-ketotic hyperglycinemia results from deficiency-causing mutations in the genes encoding P-protein, or T-protein. This autosomal recessively inherited disorder results in accumulation of large amounts of glycine in body fluids such as plasma and cerebrospinal fluid, causing severe neurological symptoms [PMID 16450403] and in [PMID 16051266]. Mutations in gene DLD that encodes L-protein can result in lipoamide dehydrogenase deficiency, a disease with multiple physiological symptoms and significant morbidity [PMID 9934985]. Crystal structures of the components of the glycine cleavage complex have been determined from plant, animal, and bacterial sources. References include: P-protein [PMID 15791207], T-protein [PMID 15272174, 16051266], L-protein [PMID 10806386], and H-protein [PMID 10806386]. The reactions of the glycine cleavage complex are reversible, and also provide a route for glycine biosynthesis (see MetaCyc pathway glycine biosynthesis II).

Reaction steps:
1. glycine + a [glycine-cleavage complex H protein] N6-[(R)-lipoyl]-L-lysine + H+ <=> a [glycine-cleavage complex H protein] N6-aminomethyldihydrolipoyl-L-lysine + CO2 (EC 1.4.4.2; GCVP-RXN)
   enzyme: glycine decarboxylase, encoded by p5.00_sc00018_p0184, p5.00_sc00028_p0064
   follows step 3
2. a [glycine-cleavage complex H protein] N6-aminomethyldihydrolipoyl-L-lysine + a tetrahydrofolate <=> a [glycine-cleavage complex H protein] N6-dihydrolipoyl-L-lysine + a 5,10-methylenetetrahydrofolate + ammonium (EC 2.1.2.10; GCVT-RXN)
   enzyme: aminomethyltransferase, encoded by p5.00_sc02089_p0001
3. a [glycine-cleavage complex H protein] N6-dihydrolipoyl-L-lysine + NAD+ <=> a [glycine-cleavage complex H protein] N6-[(R)-lipoyl]-L-lysine + NADH + H+ (EC 1.8.1.4; RXN-8629)
   no enzyme is linked to this step in the database

Genes (3): p5.00_sc00018_p0184, p5.00_sc00028_p0064, p5.00_sc02089_p0001
